Clusters of the STRING functional association network
Organism: Streptosporangium amethystogenes

Mixed, incl. Putative stress-induced transcription regulator, and EamA-like transporter family: GCA_000721075_00209; GCA_000721075_00210; GCA_000721075_00211; GCA_000721075_03710; GCA_000721075_04498; GCA_000721075_04499
Mixed, incl. Beta-lactamase activity, and Putative serine dehydratase domain: GCA_000721075_01257; GCA_000721075_01258; GCA_000721075_01259; GCA_000721075_01586; GCA_000721075_01587; GCA_000721075_01588; GCA_000721075_01590; GCA_000721075_01592; GCA_000721075_01593; GCA_000721075_03153; GCA_000721075_03155; GCA_000721075_06235; GCA_000721075_06236; GCA_000721075_06237; GCA_000721075_07058; GCA_000721075_07332; GCA_000721075_07952
Beta-lactamase enzyme family, and Transmembrane secretion effector: GCA_000721075_03153; GCA_000721075_03155; GCA_000721075_07058; GCA_000721075_07332; GCA_000721075_07952
Helix-turn-helix domain, and Beta-lactamase activity: GCA_000721075_01592; GCA_000721075_01593; GCA_000721075_06235; GCA_000721075_06236; GCA_000721075_06237
Mixed, incl. Bacterial regulatory proteins, tetR family, and Protein of unknown function (DUF998): GCA_000721075_00300; GCA_000721075_00757; GCA_000721075_00758; GCA_000721075_00759; GCA_000721075_01681; GCA_000721075_02503; GCA_000721075_02757; GCA_000721075_02758; GCA_000721075_02782; GCA_000721075_02783; GCA_000721075_02953; GCA_000721075_02956; GCA_000721075_02957; GCA_000721075_02958; GCA_000721075_02959; GCA_000721075_02960; GCA_000721075_02993; GCA_000721075_03145; GCA_000721075_03597; GCA_000721075_03598; GCA_000721075_04027; GCA_000721075_04028; GCA_000721075_04327; GCA_000721075_04381; GCA_000721075_04383; GCA_000721075_04384; GCA_000721075_04385; GCA_000721075_04386; GCA_000721075_04509; GCA_000721075_04563; GCA_000721075_04587; GCA_000721075_04588; GCA_000721075_04589; GCA_000721075_04595; GCA_000721075_04596; GCA_000721075_04597; GCA_000721075_04598; GCA_000721075_04648; GCA_000721075_05252; GCA_000721075_05480; GCA_000721075_05481; GCA_000721075_06002; GCA_000721075_06217; GCA_000721075_06288; GCA_000721075_06550; GCA_000721075_07034; GCA_000721075_08041; GCA_000721075_08215; GCA_000721075_08216; GCA_000721075_08217; GCA_000721075_08522; GCA_000721075_08617
Mixed, incl. Negative regulation of RNA biosynthetic process, and YceI-like domain: GCA_000721075_00757; GCA_000721075_00758; GCA_000721075_00759; GCA_000721075_01681; GCA_000721075_02503; GCA_000721075_02757; GCA_000721075_02758; GCA_000721075_02782; GCA_000721075_02783; GCA_000721075_02956; GCA_000721075_04327; GCA_000721075_04381; GCA_000721075_04383; GCA_000721075_04384; GCA_000721075_04385; GCA_000721075_04386; GCA_000721075_04509; GCA_000721075_04563; GCA_000721075_04595; GCA_000721075_04596; GCA_000721075_04597; GCA_000721075_04598; GCA_000721075_04648; GCA_000721075_06002; GCA_000721075_06217; GCA_000721075_06550; GCA_000721075_07034; GCA_000721075_08522; GCA_000721075_08617
Mixed, incl. Negative regulation of RNA biosynthetic process, and YceI-like domain: GCA_000721075_00757; GCA_000721075_00758; GCA_000721075_00759; GCA_000721075_01681; GCA_000721075_02503; GCA_000721075_02757; GCA_000721075_02758; GCA_000721075_02782; GCA_000721075_02783; GCA_000721075_02956; GCA_000721075_04327; GCA_000721075_04509; GCA_000721075_04563; GCA_000721075_04595; GCA_000721075_04596; GCA_000721075_04597; GCA_000721075_04598; GCA_000721075_04648; GCA_000721075_06002; GCA_000721075_06217; GCA_000721075_06550; GCA_000721075_07034; GCA_000721075_08522; GCA_000721075_08617
Negative regulation of RNA biosynthetic process, and Biotin-protein ligase activity: GCA_000721075_00757; GCA_000721075_00758; GCA_000721075_00759; GCA_000721075_02782; GCA_000721075_02783; GCA_000721075_02956; GCA_000721075_04327; GCA_000721075_04509; GCA_000721075_04563; GCA_000721075_04648; GCA_000721075_06002; GCA_000721075_06217; GCA_000721075_06550; GCA_000721075_07034; GCA_000721075_08522; GCA_000721075_08617
Negative regulation of RNA biosynthetic process: GCA_000721075_02956; GCA_000721075_04327; GCA_000721075_04509; GCA_000721075_04563; GCA_000721075_04648; GCA_000721075_06002; GCA_000721075_06217; GCA_000721075_06550; GCA_000721075_07034; GCA_000721075_08522; GCA_000721075_08617
Negative regulation of RNA biosynthetic process: GCA_000721075_04509; GCA_000721075_04563; GCA_000721075_07034; GCA_000721075_08522; GCA_000721075_08617
Mixed, incl. YceI-like domain, and Penicillin amidase: GCA_000721075_01681; GCA_000721075_02503; GCA_000721075_02757; GCA_000721075_02758; GCA_000721075_04595; GCA_000721075_04596; GCA_000721075_04597; GCA_000721075_04598
Mixed, incl. MOSC domain, and Winged helix DNA-binding domain: GCA_000721075_04381; GCA_000721075_04383; GCA_000721075_04384; GCA_000721075_04385; GCA_000721075_04386
Mixed, incl. Protein of unknown function (DUF998), and YjbR: GCA_000721075_02953; GCA_000721075_02957; GCA_000721075_02958; GCA_000721075_02959; GCA_000721075_02960; GCA_000721075_02993; GCA_000721075_03145; GCA_000721075_03597; GCA_000721075_03598; GCA_000721075_04027; GCA_000721075_04028; GCA_000721075_04587; GCA_000721075_04588; GCA_000721075_04589; GCA_000721075_05252; GCA_000721075_06288; GCA_000721075_08041; GCA_000721075_08215; GCA_000721075_08216; GCA_000721075_08217
Mixed, incl. Protein of unknown function (DUF998), and YjbR: GCA_000721075_02953; GCA_000721075_02993; GCA_000721075_03145; GCA_000721075_03597; GCA_000721075_03598; GCA_000721075_04027; GCA_000721075_04028; GCA_000721075_05252; GCA_000721075_06288; GCA_000721075_08041; GCA_000721075_08215; GCA_000721075_08216; GCA_000721075_08217
Mixed, incl. IgA Peptidase M64, and Protein-L-isoaspartate(D-aspartate) O-methyltransferase (PCMT): GCA_000721075_02993; GCA_000721075_03145; GCA_000721075_03597; GCA_000721075_03598; GCA_000721075_08041
Mixed, incl. YjbR, and Protein of unknown function (DUF998): GCA_000721075_02953; GCA_000721075_05252; GCA_000721075_06288; GCA_000721075_08215; GCA_000721075_08216; GCA_000721075_08217
Mixed, incl. WYL domain, and Activator of Hsp90 ATPase homolog 1-like protein: GCA_000721075_00633; GCA_000721075_00634; GCA_000721075_00635; GCA_000721075_00636; GCA_000721075_01410; GCA_000721075_02167; GCA_000721075_03163; GCA_000721075_03164; GCA_000721075_03892; GCA_000721075_03893; GCA_000721075_04357; GCA_000721075_04358; GCA_000721075_05183; GCA_000721075_05185; GCA_000721075_05186; GCA_000721075_05187; GCA_000721075_05305; GCA_000721075_05306; GCA_000721075_05307; GCA_000721075_05308; GCA_000721075_05309; GCA_000721075_05500; GCA_000721075_05501; GCA_000721075_05675; GCA_000721075_05676; GCA_000721075_06233; GCA_000721075_06234; GCA_000721075_08000; GCA_000721075_08453; GCA_000721075_08454
Mixed, incl. Activator of Hsp90 ATPase homolog 1-like protein, and Helix_turn_helix, Arsenical Resistance Operon Repressor: GCA_000721075_00633; GCA_000721075_00634; GCA_000721075_00635; GCA_000721075_00636; GCA_000721075_01410; GCA_000721075_02167; GCA_000721075_03892; GCA_000721075_03893; GCA_000721075_04357; GCA_000721075_04358; GCA_000721075_05305; GCA_000721075_05306; GCA_000721075_05307; GCA_000721075_05308; GCA_000721075_05309; GCA_000721075_05675; GCA_000721075_05676; GCA_000721075_08000; GCA_000721075_08453; GCA_000721075_08454
Activator of Hsp90 ATPase homolog 1-like protein, and Helix_turn_helix, Arsenical Resistance Operon Repressor: GCA_000721075_00633; GCA_000721075_00634; GCA_000721075_00635; GCA_000721075_00636; GCA_000721075_01410; GCA_000721075_02167; GCA_000721075_03892; GCA_000721075_03893; GCA_000721075_05675; GCA_000721075_05676; GCA_000721075_08000
Activator of Hsp90 ATPase homolog 1-like protein, and Helix_turn_helix, Arsenical Resistance Operon Repressor: GCA_000721075_02167; GCA_000721075_03892; GCA_000721075_03893; GCA_000721075_05675; GCA_000721075_05676; GCA_000721075_08000
Mixed, incl. Winged helix DNA-binding domain, and Phosphoenolpyruvate phosphomutase: GCA_000721075_00633; GCA_000721075_00634; GCA_000721075_00635; GCA_000721075_00636; GCA_000721075_01410
Mixed, incl. HNH nucleases, and Prolyl oligopeptidase, N-terminal beta-propeller domain: GCA_000721075_05305; GCA_000721075_05306; GCA_000721075_05307; GCA_000721075_05308; GCA_000721075_05309
Mixed, incl. Ectoine catabolic process, and Phosphotriesterase family: GCA_000721075_06525; GCA_000721075_06526; GCA_000721075_06527; GCA_000721075_06528; GCA_000721075_06529
Helix_turn_helix, Deoxyribose operon repressor, and Biosynthesis of enediyne antibiotics: GCA_000721075_03163; GCA_000721075_03164; GCA_000721075_05500; GCA_000721075_05501; GCA_000721075_06233; GCA_000721075_06234
Mixed, incl. Sigma-70 region 2 , and Antioxidant: GCA_000721075_00347; GCA_000721075_00873; GCA_000721075_00874; GCA_000721075_00955; GCA_000721075_00956; GCA_000721075_02181; GCA_000721075_02185; GCA_000721075_02186; GCA_000721075_02388; GCA_000721075_02795; GCA_000721075_02873; GCA_000721075_04359; GCA_000721075_04360; GCA_000721075_04361; GCA_000721075_04362; GCA_000721075_04363; GCA_000721075_04364; GCA_000721075_04365; GCA_000721075_04366; GCA_000721075_04594; GCA_000721075_04623; GCA_000721075_04624; GCA_000721075_05393; GCA_000721075_05400; GCA_000721075_06913; GCA_000721075_06914; GCA_000721075_06915; GCA_000721075_06916; GCA_000721075_06999; GCA_000721075_07000; GCA_000721075_07169
Mixed, incl. Sigma-70 region 2 , and Antioxidant: GCA_000721075_00955; GCA_000721075_00956; GCA_000721075_02181; GCA_000721075_02185; GCA_000721075_02186; GCA_000721075_02388; GCA_000721075_02795; GCA_000721075_04359; GCA_000721075_04360; GCA_000721075_04361; GCA_000721075_04362; GCA_000721075_04363; GCA_000721075_04364; GCA_000721075_04365; GCA_000721075_04366; GCA_000721075_04594; GCA_000721075_04623; GCA_000721075_04624; GCA_000721075_05393; GCA_000721075_05400; GCA_000721075_06999; GCA_000721075_07000; GCA_000721075_07169
Mixed, incl. Antioxidant, and Sigma-70, region 4: GCA_000721075_00955; GCA_000721075_00956; GCA_000721075_02181; GCA_000721075_02185; GCA_000721075_02186; GCA_000721075_02388; GCA_000721075_02795; GCA_000721075_04594; GCA_000721075_04623; GCA_000721075_04624; GCA_000721075_05393; GCA_000721075_05400; GCA_000721075_06999; GCA_000721075_07000; GCA_000721075_07169
Antioxidant, and Sigma-70 region 2: GCA_000721075_02181; GCA_000721075_04594; GCA_000721075_05393; GCA_000721075_05400; GCA_000721075_06999; GCA_000721075_07000
Mixed, incl. Thiazole synthase activity, and Acetyltransferase (GNAT) domain: GCA_000721075_02185; GCA_000721075_02186; GCA_000721075_02388; GCA_000721075_02795; GCA_000721075_04623; GCA_000721075_04624
Mixed, incl. Ferritin-like, and NmrA-like family: GCA_000721075_04360; GCA_000721075_04361; GCA_000721075_04362; GCA_000721075_04363; GCA_000721075_04364; GCA_000721075_04365; GCA_000721075_04366
Mixed, incl. Acetyltransferase (GNAT) family, and Small Multidrug Resistance protein: GCA_000721075_01824; GCA_000721075_02809; GCA_000721075_02810; GCA_000721075_02811; GCA_000721075_02812; GCA_000721075_02813; GCA_000721075_02815; GCA_000721075_03019; GCA_000721075_04151; GCA_000721075_04152; GCA_000721075_04153; GCA_000721075_04154; GCA_000721075_04155; GCA_000721075_04156; GCA_000721075_04350; GCA_000721075_06261; GCA_000721075_08048
Mixed, incl. Acetyltransferase (GNAT) family, and Monocarboxylic acid transport: GCA_000721075_01824; GCA_000721075_03019; GCA_000721075_04151; GCA_000721075_04152; GCA_000721075_04153; GCA_000721075_04154; GCA_000721075_04155; GCA_000721075_04156; GCA_000721075_04350; GCA_000721075_06261; GCA_000721075_08048
Acetyltransferase (GNAT) family: GCA_000721075_01824; GCA_000721075_03019; GCA_000721075_04151; GCA_000721075_04350; GCA_000721075_06261; GCA_000721075_08048
Mixed, incl. Protein of unknown function (DUF998), and SnoaL-like domain: GCA_000721075_04152; GCA_000721075_04153; GCA_000721075_04154; GCA_000721075_04155; GCA_000721075_04156
Mixed, incl. Small Multidrug Resistance protein, and Glutathione metabolic process: GCA_000721075_02809; GCA_000721075_02810; GCA_000721075_02811; GCA_000721075_02812; GCA_000721075_02813
Helix_turn_helix gluconate operon transcriptional repressor, and Bacterial transcriptional regulator: GCA_000721075_00143; GCA_000721075_00207; GCA_000721075_00244; GCA_000721075_00787; GCA_000721075_00789; GCA_000721075_00813; GCA_000721075_01405; GCA_000721075_01859; GCA_000721075_02007; GCA_000721075_02220; GCA_000721075_02228; GCA_000721075_02754; GCA_000721075_03217; GCA_000721075_03528; GCA_000721075_03589; GCA_000721075_03761; GCA_000721075_03925; GCA_000721075_04414; GCA_000721075_04434; GCA_000721075_04442; GCA_000721075_04528; GCA_000721075_04985; GCA_000721075_04989; GCA_000721075_05220; GCA_000721075_05358; GCA_000721075_05365; GCA_000721075_05464; GCA_000721075_05617; GCA_000721075_05701; GCA_000721075_05753; GCA_000721075_05870; GCA_000721075_05888; GCA_000721075_05959; GCA_000721075_06446; GCA_000721075_06587; GCA_000721075_07021; GCA_000721075_07074; GCA_000721075_07191; GCA_000721075_07616; GCA_000721075_07638; GCA_000721075_07724; GCA_000721075_07747; GCA_000721075_07748; GCA_000721075_07824; GCA_000721075_08138; GCA_000721075_08578
Helix_turn_helix gluconate operon transcriptional repressor: GCA_000721075_00207; GCA_000721075_00244; GCA_000721075_00789; GCA_000721075_00813; GCA_000721075_01405; GCA_000721075_02007; GCA_000721075_02220; GCA_000721075_02754; GCA_000721075_03528; GCA_000721075_03925; GCA_000721075_04414; GCA_000721075_04434; GCA_000721075_04442; GCA_000721075_05220; GCA_000721075_05358; GCA_000721075_05365; GCA_000721075_05464; GCA_000721075_05617; GCA_000721075_05701; GCA_000721075_05753; GCA_000721075_05870; GCA_000721075_05959; GCA_000721075_06446; GCA_000721075_06587; GCA_000721075_07638; GCA_000721075_07724; GCA_000721075_07747; GCA_000721075_07748; GCA_000721075_07824; GCA_000721075_08138; GCA_000721075_08578
